Pathway: Glyoxylate and dicarboxylate metabolism - Aminipila butyrica
KEGG pathway abut00630
Organism: Aminipila butyrica (Prokaryotes > Bacteria > Clostridia > Aminipila)
Genes are placed on KEGG's reference pathway by orthology. The organism may not use every step.
Class: Metabolism > Carbohydrate metabolism

Reactions
* Acetyl-CoA => Acetoacetyl-CoA. 2 Acetyl-CoA <=> CoA + Acetoacetyl-CoA (R00238, EC 2.3.1.9). Catalysed by acetyl-CoA C-acetyltransferase: Ami103574_00855, Ami103574_04925, Ami103574_14260, Ami103574_15495.
* Glycolate + Oxygen <=> Glyoxylate + Hydrogen peroxide (R00475, EC 1.1.3.15). Catalysed by glycolate dehydrogenase FAD-linked subunit: Ami103574_06030.
* Hydrogen peroxide => Oxygen. 2 Hydrogen peroxide <=> Oxygen + 2 H2O (R00009, EC 1.11.1.6). Catalysed by catalase: Ami103574_09170.
* Hydroxypyruvate => D-Glycerate. D-Glycerate + NAD+ <=> Hydroxypyruvate + NADH + H+ (R01388, EC 1.1.1.29). Catalysed by glycerate dehydrogenase: Ami103574_03070.
* Glycine => Ammonia. Glycine + Tetrahydrofolate + NAD+ <=> 5,10-Methylenetetrahydrofolate + Ammonia + CO2 + NADH + H+ (R01221, EC 1.4.1.27). Catalysed by dihydrolipoyl dehydrogenase: lpdA (Ami103574_11100).
* Acetyl-CoA + Oxaloacetate <=> Citrate. Citrate + CoA <=> Acetyl-CoA + H2O + Oxaloacetate (R00351, EC 2.3.3.5). Catalysed by 2-methylcitrate synthase: Ami103574_13230, Ami103574_15370.
* Citrate <=> cis-Aconitate. Citrate <=> cis-Aconitate + H2O (R01325, EC 4.2.1.3). Catalysed by aconitate hydratase A / 2-methylisocitrate dehydratase: Ami103574_12240.
* cis-Aconitate <=> Isocitrate. Isocitrate <=> cis-Aconitate + H2O (R01900, EC 4.2.1.3). Catalysed by aconitate hydratase A / 2-methylisocitrate dehydratase: Ami103574_12240.
* Formate <=> CO2. Formate + NAD+ <=> H+ + CO2 + NADH (R00519, EC 1.17.1.9). Catalysed by formate dehydrogenase major subunit: Ami103574_11145.
* Glycolate => Glyoxylate. Glycolate + Acceptor <=> Glyoxylate + Reduced acceptor (R00476, EC 1.1.99.14). Catalysed by glycolate dehydrogenase FAD-linked subunit: Ami103574_06030.
* Glycolate <=> Glyoxylate. Glycolate + NAD+ <=> Glyoxylate + NADH + H+ (R00717, EC 1.1.1.29). Catalysed by glycerate dehydrogenase: Ami103574_03070.
* L-Glutamate => L-Glutamine. ATP + L-Glutamate + Ammonia <=> ADP + Orthophosphate + L-Glutamine (R00253, EC 6.3.1.2). Catalysed by glutamine synthetase: Ami103574_00350, Ami103574_11415.
* Ethylene glycol <=> Glycolaldehyde. Ethylene glycol + NAD+ <=> Glycolaldehyde + NADH + H+ (R01781, EC 1.1.1.77). Catalysed by lactaldehyde reductase: fucO (Ami103574_11585).
